Various types of N-glycan biosynthesis - Papaver somniferum (opium poppy)
KEGG pathway psom00513
Organism: Papaver somniferum (opium poppy) (Eukaryotes > Plants > Eudicots > Poppy family)
Projected from a reference pathway through KEGG orthologs, so not all of it need apply to this organism.
Class: Metabolism > Glycan biosynthesis and metabolism

Reactions
(Glc)3 (GlcNAc)2 (Man)9 (PP-Dol)1 + Protein asparagine => Dolichyl diphosphate + (Glc)3 (GlcNAc)2 (Man)9 (Asn)1. Protein asparagine + G00008 <=> Dolichyl diphosphate + G00009 (R05976, EC 2.4.99.18). Catalysed by dolichyl-diphosphooligosaccharide---protein glycosyltransferase: 113341399, 113341588, 113299558; dolichyl-diphosphooligosaccharide---protein glycosyltransferase subunit 1 (ribophorin I): 113310445, 113298607, 113289643; dolichyl-diphosphooligosaccharide---protein glycosyltransferase subunit 2 (ribophorin II): 113318032, 113349909; dolichyl-diphosphooligosaccharide---protein glycosyltransferase subunit DAD1/OST2: 113320674, 113310431, 113287373, 113308018; dolichyl-diphosphooligosaccharide---protein glycosyltransferase subunit DDOST/WBP1: 113296336, 113289303; dolichyl-diphosphooligosaccharide---protein glycosyltransferase subunit MAGT1/TUSC3: 113287869, 113304521; oligosaccharyltransferase complex subunit OSTC: 113362103; transmembrane protein 258: 113349523, 113317589, 113300505, 113353424.
(GlcNAc)2 (Man)9 (Asn)1 => (GlcNAc)2 (Man)8 (Asn)1. H2O + G00011 <=> D-Mannose + G10694 (R06722, EC 3.2.1.209). Catalysed by endoplasmic reticulum Man9GlcNAc2 1,2-alpha-mannosidase: 113299707, 113289725.
(GlcNAc)2 (Man)8 (Asn)1 => (GlcNAc)2 (Man)5 (Asn)1. G10694 + 3 H2O <=> G00012 + 3 D-Mannose (R12479, EC 3.2.1.113). Catalysed by mannosyl-oligosaccharide alpha-1,2-mannosidase: 113299385, 113358645.
(GlcNAc)2 (Man)5 (Asn)1 => (GlcNAc)3 (Man)5 (Asn)1. UDP-N-acetyl-D-glucosamine + G00012 <=> UDP + G00013 (R05983, EC 2.4.1.101). Catalysed by alpha-1,3-mannosyl-glycoprotein beta-1,2-N-acetylglucosaminyltransferase: 113346831, 113357026.
(GlcNAc)3 (Man)5 (Asn)1 => (GlcNAc)3 (Man)3 (Asn)1. G00013 + 2 H2O <=> G00014 + 2 alpha-D-Mannose (R05984, EC 3.2.1.114). Catalysed by alpha-mannosidase II: 113276377, 113343777.
(GlcNAc)3 (Man)3 (Asn)1 => (GlcNAc)4 (Man)3 (Asn)1. UDP-N-acetyl-D-glucosamine + G00014 <=> UDP + G00015 (R05985, EC 2.4.1.143). Catalysed by alpha-1,6-mannosyl-glycoprotein beta-1,2-N-acetylglucosaminyltransferase: 113336956, 113348468.
(GlcNAc)4 (Man)3 (Asn)1 => (GlcNAc)4 (Man)3 (Xyl)1 (Asn)1. UDP-D-xylose + G00015 <=> UDP + G00179 (R06016, EC 2.4.2.38). Catalysed by glycoprotein 2-beta-D-xylosyltransferase: 113336852, 113348483.
(GlcNAc)4 (Man)3 (Xyl)1 (Asn)1 => (GlcNAc)4 (LFuc)1 (Man)3 (Xyl)1 (Asn)1. GDP-L-fucose + G00179 <=> GDP + G13056 (R09318, EC 2.4.1.214). Catalysed by glycoprotein 3-alpha-L-fucosyltransferase: 113297777, 113289512.
(GlcNAc)3 (LFuc)1 (Man)3 (Asn)1 => (GlcNAc)3 (LFuc)2 (Man)3. GDP-L-fucose + G10770 <=> GDP + G05477 (R11318, EC 2.4.1.214). Catalysed by glycoprotein 3-alpha-L-fucosyltransferase: 113297777, 113289512.
UDP-N-acetyl-D-glucosamine + N-Acetyl-D-glucosaminyldiphosphodolichol <=> UDP + N,N'-Chitobiosyldiphosphodolichol (R05970, EC 2.4.1.141). Catalysed by beta-1,4-N-acetylglucosaminyltransferase: 113299594, 113303366; beta-1,4-N-acetylglucosaminyltransferase: 113284631, 113284646, 113288408, 113301756, 113347974, 113349391.
GDP-D-mannose + N,N'-Chitobiosyldiphosphodolichol <=> GDP + G00003 (R05972, EC 2.4.1.142). Catalysed by beta-1,4-mannosyltransferase: 113346270, 113283512, 113356223.
GDP-D-mannose + G00003 <=> GDP + G00004 (R05973, EC 2.4.1.132). Catalysed by alpha-1,3/alpha-1,6-mannosyltransferase: 113283309, 113356237.
G00005 + GDP-D-mannose <=> G10526 + GDP (R06127, EC 2.4.1.131). Catalysed by alpha-1,2-mannosyltransferase: 113280281, 113275484, 113283906, 113314456, 113282131.
G10526 + GDP-D-mannose <=> G00006 + GDP (R06128, EC 2.4.1.131). Catalysed by alpha-1,2-mannosyltransferase: 113280281, 113275484, 113283906, 113314456, 113282131.
GDP-D-mannose + G00004 <=> GDP + G00005 (R06238, EC 2.4.1.257). Catalysed by alpha-1,3/alpha-1,6-mannosyltransferase: 113283309, 113356237.
Dolichyl phosphate D-mannose + G00006 <=> Dolichyl phosphate + G10595 (R06258, EC 2.4.1.258). Catalysed by alpha-1,3-mannosyltransferase: 113357561.
Dolichyl phosphate D-mannose + G10596 <=> Dolichyl phosphate + G10597 (R06260, EC 2.4.1.260). Catalysed by alpha-1,6-mannosyltransferase: 113343855, 113284616.
Dolichyl phosphate D-mannose + G10597 <=> Dolichyl phosphate + G00007 (R06261, EC 2.4.1.261). Catalysed by alpha-1,2-mannosyltransferase: 113336299, 113277420.

Interactions and regulation (reference wiring, genes placed by orthology)
Key: -> activation, -| inhibition, => induced expression, =| repressed expression, --- binding, -+- dissociation, ..> indirect effect, -/- lost interaction, ... state change.
113299707 [MAN1B]/113289725 [MAN1B] is linked to 113299385 [MAN1A_C]/113358645 [MAN1A_C] (relation type not given)
113299385 [MAN1A_C]/113358645 [MAN1A_C] is linked to 113346831 [MGAT1]/113357026 [MGAT1] (relation type not given)
113346831 [MGAT1]/113357026 [MGAT1] is linked to 113276377 [MAN2]/113343777 [MAN2] (relation type not given)
113276377 [MAN2]/113343777 [MAN2] is linked to 113336956 [MGAT2]/113348468 [MGAT2] (relation type not given)
113336956 [MGAT2]/113348468 [MGAT2] is linked to 113336852 [XYLT]/113348483 [XYLT] (relation type not given)
113336852 [XYLT]/113348483 [XYLT] is linked to 113297777 [glycoprotein 3-alpha-L-fucosyltransferase]/113289512 [glycoprotein 3-alpha-L-fucosyltransferase] (relation type not given)
113297777 [glycoprotein 3-alpha-L-fucosyltransferase]/113289512 [glycoprotein 3-alpha-L-fucosyltransferase] is linked to 113275933 [GALT1]/113281681 [GALT1] and 113311034 [HEXA_B] group (113311034 [HEXA_B], 113322927 [HEXA_B], 113340935 [HEXA_B], 113318879 [HEXA_B], 113330053 [HEXA_B], 113330220 [HEXA_B]) (relation type not given)
113275933 [GALT1]/113281681 [GALT1] is linked to 113306813 [FUT13]/113356155 [FUT13] (relation type not given)
113306813 [FUT13]/113356155 [FUT13] is linked to 113311034 [HEXA_B] group (relation type not given)

Other genes on the map
113275933: beta-1,3-galactosyltransferase GALT1-like [K14413; EC 2.4.1.-]
113281681: beta-1,3-galactosyltransferase GALT1-like [K14413; EC 2.4.1.-]
113306813: alpha-(1,4)-fucosyltransferase-like [K14412; EC 2.4.1.65]
113356155: alpha-(1,4)-fucosyltransferase-like [K14412; EC 2.4.1.65]
113311034: beta-hexosaminidase 1-like [K12373; EC 3.2.1.52]
113322927: beta-hexosaminidase 1-like isoform X1 [K12373; EC 3.2.1.52]
113340935: beta-hexosaminidase 2-like [K12373; EC 3.2.1.52]
113318879: beta-hexosaminidase 3-like isoform X1 [K12373; EC 3.2.1.52]
113330053: beta-hexosaminidase 3-like [K12373; EC 3.2.1.52]
113330220: beta-hexosaminidase 3-like [K12373; EC 3.2.1.52]

Compounds on the reference map, across all species
(GlcNAc)2 (Man)9 (Asn)1; (GlcNAc)2 (Man)5 (Asn)1; (GlcNAc)3 (Man)5 (Asn)1; (GlcNAc)3 (Man)3 (Asn)1; (GlcNAc)4 (Man)3 (Asn)1; Core fucose; (Gal)2 (GlcNAc)4 (LFuc)1 (Man)3 (Asn)1; (GlcNAc)4 (Man)3 (Xyl)1 (Asn)1; (GlcNAc)2 (Man)9 (Asn)1; (GlcNAc)3 (LFuc)2 (Man)3; (GlcNAc)2 (LFuc)1 (Man)3 (Xyl)1 (Asn)1; (GlcNAc)2 (Man)8 (Asn)1; (Gal)2 (GlcNAc)4 (LFuc)1 (Man)3 (Neu5Ac)2 (Asn)1; (GlcNAc)3 (LFuc)1 (Man)3 (Asn)1; (GlcNAc)2 (Man)10 (Asn)1; (GlcNAc)2 (LFuc)2 (Man)3 (Asn)1; (GalNAc)2 (GlcNAc)4 (LFuc)1 (Man)3 (Asn)1; (GlcNAc)2 (Man)13 (Asn)1; (GalNAc)2 (GlcNAc)4 (LFuc)1 (Man)3 (S)2 (Asn)1; (Gal)2 (GlcNAc)4 (LFuc)3 (Man)3 (Xyl)1 (Asn)1; (GlcNAc)2 (Man)15 (Asn)1; (GlcNAc)2 (Man)15 (Asn)1; (GlcNAc)2 (Man)19 (Asn)1; (GlcNAc)2 (Man)23 (Asn)1; (GlcNAc)2 (Man)24 (P)1 (Asn)1; (GlcNAc)2 (Man)31 (P)1 (Asn)1; (Gal)2 (GlcNAc)4 (LFuc)1 (Man)3 (Xyl)1 (Asn)1; (GlcNAc)4 (LFuc)1 (Man)3 (Xyl)1 (Asn)1; (Gal)1 (GlcNAc)3 (LFuc)1 (Man)3 (Asn)1; (Gal)1 (GlcNAc)2 (LFuc)1 (Man)3 (Asn)1; (Gal)1 (GlcNAc)2 (LFuc)2 (Man)3 (Asn)1

Modules complete in this genome
N-glycosylation by oligosaccharyltransferase (M00072)

Related pathways
N-Glycan biosynthesis
